One subsystem of Minicystis-rosea (paromita98/RECONSTRUCTION-OF-GENOME-SCALE-METABOLIC-MODEL), a genome-scale metabolic model of Minicystis rosea: 3 reactions and 13 genes.

reaction | equation | compartment | EC | gene rule | PMID
Succinate-semialdehyde:NAD+ oxidoreductase | H2O + NAD + 4-Oxobutanoate => 2 H+ + NADH + Succinate | cytosol | 1.2.1.24 | NZ_CP016211_1_13020387_13018873 or NZ_CP016211_1_14442815_14441388 or NZ_CP016211_1_15517310_15515874 or NZ_CP016211_1_3965254_3966495 or NZ_CP016211_1_3995247_3993802 or NZ_CP016211_1_6107552_6108904 or NZ_CP016211_1_6728953_6727523 | -
Succinate-semialdehyde:NADP+ oxidoreductase | H2O + NADP + 4-Oxobutanoate => 2 H+ + NADPH + Succinate | cytosol | 1.2.1.79 | NZ_CP016211_1_14442815_14441388 or NZ_CP016211_1_15517280_15515829 or NZ_CP016211_1_3965134_3966495 or NZ_CP016211_1_6107594_6108952 or NZ_CP016211_1_6728941_6727532 | -
beta-alanine:2-oxoglutarate aminotransferase | 2-Oxoglutarate + beta-Alanine <=> L-Glutamate + 3-Oxopropanoate | cytosol | 2.6.1.120 | NZ_CP016211_1_12105393_12104104 or NZ_CP016211_1_9713560_9714822 | -

Subsystem: 4-aminobutanoate degradation III